Cationic antimicrobial peptide (CAMP) resistance - Iodobacter ciconiae
KEGG pathway iod01503
Organism: Iodobacter ciconiae (Prokaryotes > Bacteria > Betaproteobacteria > Iodobacter)
Derived from the reference map by orthology, which does not show that the pathway is active here.
Class: Human Diseases > Drug resistance: antimicrobial

Cationic antimicrobial peptides (CAMPs) play an important role in host defense against microbial infection and are key components of the innate immune response. These are found among all classes of life ranging from prokaryotes to humans. In addition to the natural peptides, thousands of synthetic variants have been produced. CAMPs weaken the integrity of the bacterial inner and outer membranes and subsequently kill bacterial cells. On the other hand, bacteria have developed a number of mechanisms against CAMPs. These resistance mechanisms include decreased affinity to CAMPs by substitution of anionic cell surface constituents with cationic molecules; biosynthesis and crosslinking of cell envelope components; external trapping mechanisms that bind or neutralize the CAMPs by direct secretion of proteins, or the release of CAMPs binding molecules from the host cell surface; membrane efflux pumps; and production of peptidases.

## Interactions and regulation (reference wiring, genes placed by orthology)
EJO50_01160 [acrA]/EJO50_06225 [acrA]/EJO50_06235 [acrA] binds EJO50_01155 [acrB]/EJO50_06220 [acrB]/EJO50_06240 [acrB].
The complex of EJO50_01160 [acrA]/EJO50_06225 [acrA]/EJO50_06235 [acrA] + EJO50_01155 [acrB]/EJO50_06220 [acrB]/EJO50_06240 [acrB] binds EJO50_11075 [tolC]/EJO50_15900 [tolC].
EJO50_06385 [lpxA] activates KDO2-lipid A.

## Genes
EJO50_06260: glycosyltransferase [K10012; EC 2.4.2.53]
EJO50_00160: 4-deoxy-4-formamido-L-arabinose-phosphoundecaprenol deformylase [K13014; EC 3.5.1.-]
EJO50_01390: N-acetylmuramoyl-L-alanine amidase [K01448; EC 3.5.1.28]
EJO50_14875: N-acetylmuramoyl-L-alanine amidase [K01448; EC 3.5.1.28]
EJO50_07900: DegQ family serine endoprotease [K04771; EC 3.4.21.107]
EJO50_13390: thiol:disulfide interchange protein DsbA/DsbL [K03673; EC 1.8.4.15]
EJO50_14785: peptidyl-prolyl cis-trans isomerase [K03767; EC 5.2.1.8]
EJO50_01160: efflux RND transporter periplasmic adaptor subunit [K03585]
EJO50_06225: efflux RND transporter periplasmic adaptor subunit [K03585]
EJO50_06235: efflux RND transporter periplasmic adaptor subunit [K03585]
EJO50_01155: efflux RND transporter permease subunit [K18138]
EJO50_06220: multidrug efflux RND transporter permease subunit [K18138]
EJO50_06240: efflux RND transporter permease subunit [K18138]
EJO50_11075: channel protein TolC [K12340]
EJO50_15900: hypothetical protein [K12340]
EJO50_06385: acyl-ACP--UDP-N-acetylglucosamine O-acyltransferase [K00677; EC 2.3.1.129]
